Pathway: Vitamin B6 metabolism - Flavihumibacter fluvii
KEGG pathway flc00750
Organism: Flavihumibacter fluvii (Prokaryotes > Bacteria > Bacteroidota > Flavihumibacter)
The steps and any description are KEGG's general ones. This genome's genes are matched to them by orthology.
Class: Metabolism > Metabolism of cofactors and vitamins

[Reactions]
  2-Oxo-3-hydroxy-4-phosphobutanoate <=> O-Phospho-4-hydroxy-L-threonine. O-Phospho-4-hydroxy-L-threonine + 2-Oxoglutarate <=> 2-Oxo-3-hydroxy-4-phosphobutanoate + L-Glutamate (R05085, EC 2.6.1.52). Catalysed by phosphoserine aminotransferase: serC (KJS93_14395).
  3-Amino-2-oxopropyl phosphate => Pyridoxine phosphate. 3-Amino-2-oxopropyl phosphate + 1-Deoxy-D-xylulose 5-phosphate <=> Pyridoxine phosphate + Orthophosphate + 2 H2O (R05838, EC 2.6.99.2). Catalysed by pyridoxine 5-phosphate synthase: KJS93_04750.
  Pyridoxine phosphate => Pyridoxal phosphate. Pyridoxine phosphate + Oxygen <=> Hydrogen peroxide + Pyridoxal phosphate (R00278, EC 1.4.3.5). Catalysed by pyridoxamine 5'-phosphate oxidase: pdxH (KJS93_14785).
  O-Phospho-4-hydroxy-L-threonine => 4-Hydroxy-L-threonine. O-Phospho-4-hydroxy-L-threonine + H2O <=> 4-Hydroxy-L-threonine + Orthophosphate (R05086, EC 4.2.3.1). Catalysed by threonine synthase: thrC (KJS93_10580).
  2-Methyl-3-hydroxy-5-formylpyridine-4-carboxylate => 3-Hydroxy-2-methylpyridine-4,5-dicarboxylate. 3-Hydroxy-2-methylpyridine-4,5-dicarboxylate + NADH + H+ <=> 2-Methyl-3-hydroxy-5-formylpyridine-4-carboxylate + H2O + NAD+ (R04524, EC 1.2.1.100). Catalysed by 5-formyl-3-hydroxy-2-methylpyridine 4-carboxylic acid 5-dehydrogenase: KJS93_18580.
  Pyridoxine <=> Pyridoxal. Pyridoxine + Oxygen <=> Pyridoxal + Hydrogen peroxide (R01711, EC 1.4.3.5). Catalysed by pyridoxamine 5'-phosphate oxidase: pdxH.
  Pyridoxamine phosphate => Pyridoxal phosphate. Pyridoxamine phosphate + H2O + Oxygen <=> Pyridoxal phosphate + Ammonia + Hydrogen peroxide (R00277, EC 1.4.3.5). Catalysed by pyridoxamine 5'-phosphate oxidase: pdxH.
  Pyridoxamine <=> Pyridoxal. Pyridoxamine + H2O + Oxygen <=> Pyridoxal + Ammonia + Hydrogen peroxide (R01710, EC 1.4.3.5). Catalysed by pyridoxamine 5'-phosphate oxidase: pdxH.
